# Polr1c
Organism: Rattus norvegicus (translated from human by orthology)
Evidence: text mining, prediction, high-throughput screens or automatic expansion of pathway diagrams; not curated as such by hand
Identifier: A6JIS7

Text-mined or predicted regulation:
Egr1 regulates transcription of Polr1c [PAZAR, DoRothEA confidence D; PMID 20690147]
Transcription factors without a cited paper, each regulates transcription of Polr1c: A6HJD2, A6J8V5, A6JMJ5 [ENCODE-proximal]; E2f4 [ARACNe-GTEx, PAZAR, DoRothEA confidence D]; Foxa1, Tfap2c [PAZAR, DoRothEA confidence D]; Myc [ARACNe-GTEx, ENCODE-proximal, RegNetwork, TRED, DoRothEA confidence D]; Nrf1 [ReMap, DoRothEA confidence D]